One subsystem of EMBL GEMs Labrenzia alba CECT 7551, a genome-scale metabolic model of Labrenzia alba CECT 7551: 3 reactions and 2 genes.
The model file names no subsystems; reactions are grouped by the subsystem or pathway that their identifiers have in BiGG, VMH, KEGG or MetaCyc, so a group may be only a fragment of its pathway.

1. Decaprenyl synthase, EC 2.5.1.91
   Farnesyl diphosphate + 7 Isopentenyl diphosphate => 7 Diphosphate + All trans Decaprenyl diphosphate  (cytosol)
   Genes: WP_055677379.1

2. Undecaprenyl-diphosphate synthase
   Isopentenyl diphosphate + All trans Decaprenyl diphosphate => Diphosphate + Undecaprenyl diphosphate  (cytosol)
   Genes: WP_055677379.1

3. 2C-methyl-D-erythritol 2,4 cyclodiphosphate dehydratase
   2-C-methyl-D-erythritol 2,4-cyclodiphosphate + H+ => 1-hydroxy-2-methyl-2-(E)-butenyl 4-diphosphate + H2O  (cytosol)
   Genes: WP_055679240.1

Subsystem: Polyprenyl Metabolism